Organism: Homo sapiens

Components:
1. HGFAC (Hepatocyte growth factor activator serine protease, UniProt Q04756)
2. ARL17A (Putative ADP-ribosylation factor-like protein 17A, UniProt Q8IVW1)
3. TMEM74 (Transmembrane protein 74, UniProt Q96NL1)
4. SPRTN (DNA-dependent metalloprotease SPRTN, UniProt Q9H040)

hu.MAP: huMAP3_06485.1
Evidence: machine learning method evidence used in automatic assertion (ECO:0008004)

Complex: Predicted complex ARL17A-HGFAC-SPRTN-TMEM74
Complex Portal accession: CPX-14883